Organism: Dioscorea dumetorum
Source: MapMan bin assignment (PLAZA 5.0)

Genes assigned to this bin (4):
DDU165G0025 DDU556G0315 DDU697G0015 DDU879G0216

MapMan bin: Protein biosynthesis > ribosome biogenesis > small ribosomal subunit (SSU) > SSU proteome > component RPS25
Identifier: 17.1.3.1.26
Parent bin: Protein biosynthesis > ribosome biogenesis > small ribosomal subunit (SSU) > SSU proteome
